One subsystem of AGORA2 Bacillus infantis NRRL B 14911, a genome-scale metabolic model of Bacillus infantis NRRL B 14911, version 2.01: 24 reactions and 22 genes.

reaction | equation | compartment | EC | gene rule | PMID
4-amino-4-deoxychorismate synthase | chorismate + L-glutamine → 4-amino-4-deoxychorismate + L-glutamate | cytosol | 2.6.1.85 | g.210869.CDS.73 or g.210869.CDS.3121 or g.210869.CDS.462 | -
4-aminobenzoate synthase | 4-amino-4-deoxychorismate → 4-Aminobenzoate + H+ + Pyruvate | cytosol | 4.1.3.38 | g.210869.CDS.412 | -
dihydropteroate synthase | 2-Amino-4-hydroxy-6-hydroxymethyl-7,8-dihydropteridine + 4-Aminobenzoate → Dihydropteroate + H2O | cytosol | 2.5.1.15 | g.210869.CDS.48 | -
dihydrofolate synthase | ATP + Dihydropteroate + L-glutamate → ADP + 7,8-Dihydrofolate + H+ + phosphate | cytosol | 6.3.2.12 | g.210869.CDS.3005 and g.210869.CDS.3005 | -
dihydrofolate reductase | 7,8-Dihydrofolate + NADP+ ⇌ Folate + NADPH | cytosol | 1.5.1.3 | g.210869.CDS.706 or g.210869.CDS.2946 or g.210869.CDS.471 | -
Dihydrofolate Reductase | 7,8-Dihydrofolate + H+ + NADPH ⇌ NADP+ + 5,6,7,8-Tetrahydrofolate | cytosol | 1.5.1.3 | g.210869.CDS.471 or g.210869.CDS.2946 or g.210869.CDS.706 | -
TetrahydrofolateL-glutamate gamma-ligase (ADP-forming) | ATP + L-glutamate + 5,6,7,8-Tetrahydrofolate → ADP + H+ + phosphate + Tetrahydrofolyl-[Glu](2) | cytosol | 6.3.2.17 | g.210869.CDS.3005 and g.210869.CDS.3005 | -
Formate-Tetrahydrofolate Ligase | ATP + Formate + 5,6,7,8-Tetrahydrofolate → 10-Formyltetrahydrofolate + ADP + phosphate | cytosol | 6.3.2.17 | g.210869.CDS.2997 | -
Folylpolyglutamate Synthetase (10Fthf) | 10-Formyltetrahydrofolate + ATP + 4 L-glutamate → 10-formyltetrahydrofolate-[Glu](5) + ADP + 3 H2O + H+ + phosphate | cytosol | 6.3.2.17 | g.210869.CDS.3005 and g.210869.CDS.3005 | -
Methenyltetrahydrofolate Cyclohydrolase | H2O + 5,10-Methenyltetrahydrofolate ⇌ 10-Formyltetrahydrofolate + H+ | cytosol | 3.5.4.9 | g.210869.CDS.2997 or (g.210869.CDS.3723 and g.210869.CDS.3723) | -
Glutamate formiminotransferase (EC 2.1.2.5) @ Glutamate formyltransferase | 5-Formiminotetrahydrofolate + L-glutamate ⇌ N-Formimidoyl-L-glutamate + H+ + 5,6,7,8-Tetrahydrofolate | cytosol | 2.1.2.5 | g.210869.CDS.1247 | -
Glycine Cleavage System | Glycine + NAD+ + 5,6,7,8-Tetrahydrofolate → CO2 + 5,10-Methylenetetrahydrofolate + NADH + Ammonium | cytosol | 2.1.2.10 | g.210869.CDS.546 | -
methylenetetrahydrofolate reductase NADPH2 | 5-Methyltetrahydrofolate + NADP+ ⇌ 2 H+ + 5,10-Methylenetetrahydrofolate + NADPH | cytosol | 1.5.1.20 | g.210869.CDS.2007 | -
Methylenetetrahydrofolate Dehydrogenase (NADP) | 5,10-Methylenetetrahydrofolate + NADP+ ⇌ 5,10-Methenyltetrahydrofolate + NADPH | cytosol | 1.5.1.5 | g.210869.CDS.3723 and g.210869.CDS.3723 | -
aminomethyltransferase | 5-formyltetrahydrofolate(2-) + H+ ⇌ H2O + 5,10-Methenyltetrahydrofolate | cytosol | - | g.210869.CDS.546 | -
dihydropteroate synthase | 2-Amino-4-hydroxy-6-hydroxymethyl-7,8-dihydropteridine diphosphate + 4-Aminobenzoate → Dihydropteroate + Diphosphate | cytosol | 2.5.1.15 | g.210869.CDS.48 | -
alkaline phosphatase (Dihydroneopterin) | 7,8-dihydroneopterin 3-triphosphate(4-) + 3 H2O → Dihydroneopterin + 2 H+ + 3 phosphate | cytosol | 3.1.3.1 | g.210869.CDS.5103 or g.210869.CDS.2986 | -
dihydroneopterin aldolase | Dihydroneopterin → 2-Amino-4-hydroxy-6-hydroxymethyl-7,8-dihydropteridine + glycolaldehyde | cytosol | 4.1.2.25 | g.210869.CDS.344 | -
2-amino-4-hydroxy-6-hydroxymethyldihydropteridine diphosphokinase | 2-Amino-4-hydroxy-6-hydroxymethyl-7,8-dihydropteridine + ATP → 2-Amino-4-hydroxy-6-hydroxymethyl-7,8-dihydropteridine diphosphate + AMP + H+ | cytosol | 2.7.6.3 | g.210869.CDS.756 | -
5-Formethyltetrahydrofolate Cyclo-Ligase | 5-formyltetrahydrofolate(2-) + ATP → ADP + 5,10-Methenyltetrahydrofolate + phosphate | cytosol | 6.3.3.2 | g.210869.CDS.2933 | -
GTP 7, 8-8, 9-Dihydrolase | GTP + H2O → Formamidopyrimidine nucleoside triphosphate | cytosol | 3.5.4.16 | g.210869.CDS.3613 or (g.210869.CDS.2637 or g.210869.CDS.538) | -
Formamidopyrimidine Nucleoside Triphosphate 7, 8-8, 9-Dihydrolase | Formamidopyrimidine nucleoside triphosphate + H2O → 2,5-Diaminopyrimidine nucleoside triphosphate + Formate + H+ | cytosol | 3.5.4.16 | g.210869.CDS.3613 or (g.210869.CDS.538 or g.210869.CDS.2637) | -
GTP 7, 8-8, 9-Dihydrolase | 2,5-Diaminopyrimidine nucleoside triphosphate → 2,5-Diamino-6-(5-triphosphoryl-3,4-trihydroxy-2-oxopentyl)- amino-4-oxopyrimidine | cytosol | 3.5.4.16 | g.210869.CDS.3613 or (g.210869.CDS.2637 or g.210869.CDS.538) | -
2-Amino-4-Hydroxy-6- (Erythro-1, 2, 3-Trihydroxypropyl) Dihydropteridine Triphosphate 7, 8-8, 9-Dihydrolase | 7,8-dihydroneopterin 3-triphosphate(4-) + H2O → 2,5-Diamino-6-(5-triphosphoryl-3,4-trihydroxy-2-oxopentyl)- amino-4-oxopyrimidine | cytosol | 3.5.4.16 | g.210869.CDS.3613 or (g.210869.CDS.2637 or g.210869.CDS.538) | -

Subsystem: Folate metabolism